Alpha-ribazole biosynthesis in Andreprevotia lacus DSM 23236

Class: Nucleoside biosynthesis. Proteins placed by automatic annotation (unreviewed entries).

Sub-pathway: alpha-ribazole from 5,6-dimethylbenzimidazole
Step 1 of 2: nicotinate-nucleotide--dimethylbenzimidazole phosphoribosyltransferase (EC 2.4.2.21). Genes: cobT (SAMN02745857_02538, A0A1W1XRJ9)
  5,6-dimethylbenzimidazole + nicotinate beta-D-ribonucleotide = alpha-ribazole 5'-phosphate + nicotinate + H(+) [RHEA:11196]
